# Arginine biosynthesis - Candidatus Nitrotoga sp. AM1P
KEGG pathway nim00220
Organism: Candidatus Nitrotoga sp. AM1P (Prokaryotes > Bacteria > Betaproteobacteria > Nitrotoga)
Genes are placed on KEGG's reference pathway by orthology. The organism may not use every step.
Class: Metabolism > Amino acid metabolism

[Ornithine biosynthesis, glutamate => ornithine (module M00028, complete in this genome)]
1) L-Glutamate => N-Acetyl-L-glutamate. Acetyl-CoA + L-Glutamate <=> CoA + N-Acetyl-L-glutamate (R00259, EC 2.3.1.1). Catalysed by glutamate N-acetyltransferase / amino-acid N-acetyltransferase: argJ (W01_17190); amino-acid N-acetyltransferase: argA (W01_19130).
2) N-Acetyl-L-glutamate => N-Acetyl-L-glutamate 5-phosphate. ATP + N-Acetyl-L-glutamate <=> ADP + N-Acetyl-L-glutamate 5-phosphate (R02649, EC 2.7.2.8). Catalysed by acetylglutamate kinase: argB (W01_08650).
3) N-Acetyl-L-glutamate 5-phosphate => N-Acetyl-L-glutamate 5-semialdehyde. N-Acetyl-L-glutamate 5-semialdehyde + Orthophosphate + NADP+ <=> N-Acetyl-L-glutamate 5-phosphate + NADPH + H+ (R03443, EC 1.2.1.38). Catalysed by N-acetyl-gamma-glutamyl-phosphate reductase: argC (W01_25550).
4) N-Acetyl-L-glutamate 5-semialdehyde => N-Acetylornithine. N-Acetylornithine + 2-Oxoglutarate <=> N-Acetyl-L-glutamate 5-semialdehyde + L-Glutamate (R02283, EC 2.6.1.11). Catalysed by acetylornithine/N-succinyldiaminopimelate aminotransferase: argD1 (W01_21790).
5) N-Acetylornithine <=> L-Ornithine. N-Acetylornithine + L-Glutamate <=> L-Ornithine + N-Acetyl-L-glutamate (R02282, EC 2.3.1.35). Catalysed by glutamate N-acetyltransferase / amino-acid N-acetyltransferase: argJ.

[Arginine biosynthesis, ornithine => arginine (module M00844, complete in this genome)]
1) Carbamoyl phosphate + L-Ornithine => L-Citrulline. Carbamoyl phosphate + L-Ornithine <=> Orthophosphate + L-Citrulline (R01398, EC 2.1.3.3). Catalysed by ornithine carbamoyltransferase: argF (W01_21780).
2) L-Citrulline + L-Aspartate => N-(L-Arginino)succinate. ATP + L-Citrulline + L-Aspartate <=> AMP + Diphosphate + N-(L-Arginino)succinate (R01954, EC 6.3.4.5). Catalysed by argininosuccinate synthase: argG (W01_21770).
3) N-(L-Arginino)succinate => L-Arginine + Fumarate. N-(L-Arginino)succinate <=> Fumarate + L-Arginine (R01086, EC 4.3.2.1). Catalysed by argininosuccinate lyase: argH (W01_20240).

[Ornithine-ammonia cycle (module M00978, partly present)]
1) Ammonia => L-Glutamine. Reaction R00253. No gene is listed for this step.
2) L-Glutamine => Carbamoyl phosphate. 2 ATP + L-Glutamine + HCO3- + H2O <=> 2 ADP + Orthophosphate + L-Glutamate + Carbamoyl phosphate (R00575, EC 6.3.5.5). Catalysed by carbamoyl-phosphate synthase large subunit: carB (W01_24660); carbamoyl-phosphate synthase small subunit: carA (W01_24650).
3) Carbamoyl phosphate => L-Citrulline. Reaction R01398 (argF), as in step 1 of module M00844.
4) L-Citrulline => N-(L-Arginino)succinate. Reaction R01954 (argG), as in step 2 of module M00844.
5) N-(L-Arginino)succinate => L-Arginine. Reaction R01086 (argH), as in step 3 of module M00844.
6) L-Arginine => CO2 + Ammonia. L-Arginine + 2 H2O <=> L-Ornithine + CO2 + 2 Ammonia (R13308, EC 3.5.3.27). Catalysed by arginine dihydrolase: W01_10030.

[Further reactions]
L-Glutamine => Ammonia. L-Glutamine + H2O <=> L-Glutamate + Ammonia (R00256, EC 6.3.5.5). Catalysed by carbamoyl-phosphate synthase large subunit: carB; carbamoyl-phosphate synthase small subunit: carA.
2-Oxoglutarate => L-Glutamate. L-Alanine + 2-Oxoglutarate <=> Pyruvate + L-Glutamate (R00258, EC 2.6.1.2). Catalysed by alanine-synthesizing transaminase: W01_15370.
2-Oxoglutarate => L-Glutamate. L-Aspartate + 2-Oxoglutarate <=> Oxaloacetate + L-Glutamate (R00355, EC 2.6.1.1). Catalysed by aspartate aminotransferase: aspC (W01_09650).

[Compounds on the reference map, across all species]
CO2; Ammonia; L-Glutamate; 2-Oxoglutarate; L-Aspartate; L-Arginine; L-Glutamine; L-Ornithine; Urea; Fumarate; Carbamoyl phosphate; L-Citrulline; N-Acetylornithine; N-Acetyl-L-glutamate; Urea-1-carboxylate; N-Acetyl-L-glutamate 5-semialdehyde; N-(L-Arginino)succinate; N-Acetyl-L-glutamate 5-phosphate; N-Acetyl-L-citrulline; LysW-L-glutamate; LysW-L-glutamyl 5-phosphate; LysW-L-glutamate 5-semialdehyde; LysW-L-ornithine

[Modules complete in this genome]
Ornithine biosynthesis, glutamate => ornithine (M00028)
Arginine biosynthesis, ornithine => arginine (M00844)

[Related pathways]
Citrate cycle (TCA cycle); Pyrimidine metabolism; Alanine, aspartate and glutamate metabolism; Arginine and proline metabolism; D-Amino acid metabolism; Nitrogen metabolism
